Organism: Amaranthus hypochondriacus
Source: PlantRegMap
Method: promoter scan with the factor's binding motif, no further support

Genes with the motif in their promoter (217):
AHYPO_013070, AHYPO_022266, AHYPO_001183, AHYPO_009710, AHYPO_021703, AHYPO_002673, AHYPO_002020, AHYPO_012795, AHYPO_017919, AHYPO_014748, AHYPO_014350, AHYPO_004048, AHYPO_014806, AHYPO_011429, AHYPO_014469, AHYPO_021427, AHYPO_008616, AHYPO_002736, AHYPO_002299, AHYPO_013273, AHYPO_013303, AHYPO_000554, AHYPO_010137, AHYPO_005923, AHYPO_016941,
AHYPO_005745, AHYPO_018931, AHYPO_010759, AHYPO_004143, AHYPO_006148, AHYPO_008790, AHYPO_001093, AHYPO_001878, AHYPO_015184, AHYPO_022308, AHYPO_012544, AHYPO_006396, AHYPO_008312, AHYPO_020224, AHYPO_017470, AHYPO_014444, AHYPO_009673, AHYPO_013383, AHYPO_001821, AHYPO_015522, AHYPO_014319, AHYPO_009525, AHYPO_005168, AHYPO_022907, AHYPO_009055,
AHYPO_009508, AHYPO_011021, AHYPO_003801, AHYPO_019769, AHYPO_017022, AHYPO_006480, AHYPO_001525, AHYPO_011330, AHYPO_020188, AHYPO_008973, AHYPO_020143, AHYPO_006673, AHYPO_019385, AHYPO_004599, AHYPO_011954, AHYPO_003279, AHYPO_003033, AHYPO_005973, AHYPO_013595, AHYPO_007317, AHYPO_006464, AHYPO_016963, AHYPO_018566, AHYPO_014054, AHYPO_022270,
AHYPO_017925, AHYPO_002892, AHYPO_014689, AHYPO_008058, AHYPO_004616, AHYPO_001966, AHYPO_002553, AHYPO_018563, AHYPO_013994, AHYPO_021923, AHYPO_005433, AHYPO_000612, AHYPO_007672, AHYPO_011987, AHYPO_019309, AHYPO_006674, AHYPO_003986, AHYPO_011532, AHYPO_019837, AHYPO_006015, AHYPO_020878, AHYPO_017246, AHYPO_021475, AHYPO_011267, AHYPO_019484,
AHYPO_022393, AHYPO_019562, AHYPO_016473, AHYPO_013641, AHYPO_005103, AHYPO_020210, AHYPO_019360, AHYPO_007637, AHYPO_012400, AHYPO_008827, AHYPO_018995, AHYPO_006315, AHYPO_020889, AHYPO_004452, AHYPO_015425, AHYPO_014544, AHYPO_017357, AHYPO_010081, AHYPO_021862, AHYPO_012951, AHYPO_018883, AHYPO_006127, AHYPO_005439, AHYPO_021433, AHYPO_013763,
AHYPO_010344, AHYPO_018213, AHYPO_020763, AHYPO_010966, AHYPO_016168, AHYPO_018844, AHYPO_004913, AHYPO_021565, AHYPO_020058, AHYPO_022878, AHYPO_016093, AHYPO_008408, AHYPO_012526, AHYPO_012697, AHYPO_000762, AHYPO_008200, AHYPO_015227, AHYPO_009948, AHYPO_010498, AHYPO_006843, AHYPO_007583, AHYPO_005113, AHYPO_012423, AHYPO_017699, AHYPO_008684,
AHYPO_001951, AHYPO_000671, AHYPO_008861, AHYPO_011564, AHYPO_016558, AHYPO_005849, AHYPO_002842, AHYPO_020712, AHYPO_014697, AHYPO_010124, AHYPO_022588, AHYPO_009659, AHYPO_006754, AHYPO_009855, AHYPO_013353, AHYPO_018260, AHYPO_009818, AHYPO_016331, AHYPO_003126, AHYPO_001786, AHYPO_020417, AHYPO_001851, AHYPO_018993, AHYPO_021585, AHYPO_019982,
AHYPO_003316, AHYPO_018178, AHYPO_018515, AHYPO_002723, AHYPO_013228, AHYPO_005153, AHYPO_022944, AHYPO_004447, AHYPO_004762, AHYPO_014333, AHYPO_007584, AHYPO_006818, AHYPO_005333, AHYPO_015456, AHYPO_019675, AHYPO_004579, AHYPO_017732, AHYPO_001262, AHYPO_017872, AHYPO_018122, AHYPO_001036, AHYPO_004469, AHYPO_017853, AHYPO_004948, AHYPO_005810,
AHYPO_008487, AHYPO_018138, AHYPO_007704, AHYPO_011228, AHYPO_000548, AHYPO_015370, AHYPO_000248, AHYPO_007693, AHYPO_020233, AHYPO_015164, AHYPO_021031, AHYPO_016581, AHYPO_006356, AHYPO_005336, AHYPO_007172, AHYPO_016635, AHYPO_015195

Regulon: AHYPO_009201 targets
